2787628.3 (emmamglass/ProbioticsAndWomensHealth): Ubiquinone and other terpenoid-quinone biosynthesis
Organism: Treponema peruense
14 reactions and 11 genes.
The model file names no subsystems; reactions are grouped by the subsystem or pathway that their identifiers have in BiGG, VMH, KEGG or MetaCyc, so a group may be only a fragment of its pathway.
The model names genes by KEGG entries, such as ccb:Clocel_0502. These are probably homologs, not this organism's own genes.

reaction | equation | compartment | EC | gene rule | PMID
R07502 | 2,3-Dimethyl-5-phytylquinol → gamma-Tocopherol | cytosol | 5.5.1.24 | ccb:Clocel_0502 | -
R07503 | 2-Methyl-6-phytylquinol → delta-Tocopherol | cytosol | - | ccb:Clocel_0502 | -
R08774 | 2-Polyprenyl-6-methoxy-1,4-benzoquinone + S-Adenosyl-L-methionine ⇌ 2-Polyprenyl-3-methyl-6-methoxy-1,4-benzoquinone + S-Adenosyl-homocysteine + H+ | cytosol | 2.1.1.201 | tsu:Tresu_1685 or ssch:LH95_06385 | -
S-Adenosyl-L-Methione:Demethylmenaquinone Methyltransferase | 2dmmq7 + S-Adenosyl-L-methionine ⇌ mql7 + S-Adenosyl-homocysteine + H+ | cytosol | 2.1.1.163 | tsu:Tresu_1685 or ssch:LH95_06385 | -
S-adenosyl-L-methione:demethylmenaquinol methyltransferase | Demethylmenaquinol + S-Adenosyl-L-methionine ⇌ Menaquinol + S-Adenosyl-homocysteine + H+ | cytosol | 2.1.1.163 | tsu:Tresu_1685 or ssch:LH95_06385 | -
R05614 | 2-Octaprenyl-3-methyl-5-hydroxy-6-methoxy-1,4-benzoquinone + S-Adenosyl-L-methionine ⇌ Ubiquinone-8 + S-Adenosyl-homocysteine + 3 H+ | cytosol | 2.1.1.64 | blau:DQQ01_10870 or eta:ETA_12250 or psab:PSAB_06520 | -
S-Adenosyl-L-Methionine:3-(All-Trans-Octaprenyl)Benzene-1,2-Diol 2-O-Methyltransferase | 2-Octaprenyl-6-hydroxyphenol + S-Adenosyl-L-methionine ⇌ 2-Octaprenyl-6-methoxyphenol + S-Adenosyl-homocysteine + H+ | cytosol | 2.1.1.222 | blau:DQQ01_10870 or eta:ETA_12250 or psab:PSAB_06520 | -
S-Adenosyl-L-Methionine:3-Polyprenylcatechol 1-O-Methyltransferase; | 3-Polyprenylcatechol + S-Adenosyl-L-methionine ⇌ 2-Polyprenyl-6-methoxyphenol + S-Adenosyl-homocysteine + H+ | cytosol | 2.1.1.-, 2.1.1.222 | blau:DQQ01_10870 or eta:ETA_12250 or psab:PSAB_06520 | -
R08781 | 2-Polyprenyl-3-methyl-5-hydroxy-6-methoxy-1,4-benzoquinone + S-Adenosyl-L-methionine ⇌ Q + S-Adenosyl-homocysteine | cytosol | 2.1.1.114, 2.1.1.64 | blau:DQQ01_10870 or eta:ETA_12250 or psab:PSAB_06520 | -
rxn03397_c | 2-Octaprenyl-6-methoxy-1,4-benzoquinone + S-Adenosyl-L-methionine → 2-Octaprenyl-3-methyl-6-methoxy-1,4-benzoquinone + S-Adenosyl-homocysteine + H+ | cytosol | 2.1.1.201 | tsu:Tresu_1685 or ssch:LH95_06385 | -
rxn04674 | Demethylphylloquinone + S-Adenosyl-L-methionine → Vitamin K1 + S-Adenosyl-homocysteine + H+ | cytosol | 2.1.1.163 | tsu:Tresu_1685 or ssch:LH95_06385 | -
Tyrosine Transaminase | L-Tyrosine + 2-Oxoglutarate ⇌ p-hydroxyphenylpyruvate + L-Glutamate | cytosol | 2.6.1.1, 2.6.1.5, 2.6.1.57 | tsu:Tresu_1354 or tphg:FUT81_09625 or tsu:Tresu_0419 | -
Sephchc Synthase | Isochorismate + 2-Oxoglutarate + H+ → 2-Succinyl-5-enolpyruvyl-6-hydroxy-3-cyclohexene-1-carboxylate + CO2 | cytosol | 2.2.1.9 | tpi:TREPR_2540 | -
4-Hydroxybenzoyl-CoA hydrolase | 4-Hydroxybenzoyl-CoA + H2O → 4-Hydroxybenzoate + CoA + H+ | cytosol | 3.1.2.23 | ebh:BSEPE_1076 | -